Pathway: Tryptophan metabolism - Agrobacterium fabrum
KEGG pathway atu00380
Organism: Agrobacterium fabrum (Prokaryotes > Bacteria > Alphaproteobacteria > Agrobacterium)
Projected from a reference pathway through KEGG orthologs, so not all of it need apply to this organism.
Class: Metabolism > Amino acid metabolism

## Reactions
- 3-Hydroxyanthranilate => Cinnavalininate. 2 3-Hydroxyanthranilate + 4 Oxygen <=> Cinnavalininate + 2 Superoxide + 2 Hydrogen peroxide + 2 H+ (R02670, EC 1.11.1.6). Catalysed by catalase: catE (Atu5491).
- Indole-3-acetaldehyde => Indole-3-acetate. Indole-3-acetaldehyde + NAD+ + H2O <=> Indole-3-acetate + NADH + H+ (R02678, EC 1.2.1.3). Catalysed by aldehyde dehydrogenase (NAD+): Atu3950, Atu3401, Atu4849, Atu4153.
- L-Tryptophan => (Indol-3-yl)acetamide. L-Tryptophan + Oxygen <=> (Indol-3-yl)acetamide + CO2 + H2O (R00679, EC 1.13.12.3). Catalysed by tryptophan 2-monooxygenase: tms1 (Atu6011).
- (Indol-3-yl)acetamide => Indole-3-acetate. (Indol-3-yl)acetamide + H2O <=> Indole-3-acetate + Ammonia (R03096, EC 3.5.1.-). Catalysed by indoleacetamide hydrolase: tms2 (Atu6010).
- 2-Oxoadipate => Glutaryl-CoA. 2-Oxoadipate + CoA + NAD+ <=> Glutaryl-CoA + CO2 + NADH + H+ (R01933, EC 1.2.1.-). Catalysed by dihydrolipoyl dehydrogenase: lpdA (Atu2632), lpdA (Atu1434); 2-oxoglutarate dehydrogenase E2 component (dihydrolipoamide succinyltransferase): sucB (Atu2635).
- Glutaryl-CoA => Crotonoyl-CoA. Glutaryl-CoA + Electron-transferring flavoprotein <=> Crotonoyl-CoA + Reduced electron-transferring flavoprotein + CO2 (R02488, EC 1.3.8.6). Catalysed by glutaryl-CoA dehydrogenase: gcdH (Atu4418).
- Crotonoyl-CoA => (S)-3-Hydroxybutanoyl-CoA. (S)-3-Hydroxybutanoyl-CoA <=> Crotonoyl-CoA + H2O (R03026, EC 4.2.1.17). Catalysed by enoyl-CoA hydratase: fadB (Atu0322), Atu3505; 3-hydroxyacyl-CoA dehydrogenase / enoyl-CoA hydratase / 3-hydroxybutyryl-CoA epimerase: fadB (Atu0503).
- (S)-3-Hydroxybutanoyl-CoA => Acetoacetyl-CoA. (S)-3-Hydroxybutanoyl-CoA + NAD+ <=> Acetoacetyl-CoA + NADH + H+ (R01975, EC 1.1.1.35). Catalysed by 3-hydroxyacyl-CoA dehydrogenase / enoyl-CoA hydratase / 3-hydroxybutyryl-CoA epimerase: fadB.
- Acetoacetyl-CoA => Acetyl-CoA. 2 Acetyl-CoA <=> CoA + Acetoacetyl-CoA (R00238, EC 2.3.1.9). Catalysed by acetyl-CoA C-acetyltransferase: Atu3475, phbA (Atu2769), Atu0502, acaB (Atu4823).
- 5-Hydroxyindoleacetaldehyde => 5-Hydroxyindoleacetate. 5-Hydroxyindoleacetaldehyde + NAD+ + H2O <=> 5-Hydroxyindoleacetate + H+ + NADH (R04903, EC 1.2.1.3). Catalysed by aldehyde dehydrogenase (NAD+): Atu3950, Atu3401, Atu4849, Atu4153.
